# Biosynthesis of vancomycin group antibiotics - Streptomyces koelreuteriae
KEGG pathway skg01055
Organism: Streptomyces koelreuteriae (Prokaryotes > Bacteria > Actinomycetota > Streptomyces)
The steps and any description are KEGG's general ones. This genome's genes are matched to them by orthology.
Class: Metabolism > Metabolism of terpenoids and polyketides

Reactions
* dTDP-glucose => dTDP-4-oxo-6-deoxy-D-glucose. dTDP-glucose <=> dTDP-4-oxo-6-deoxy-D-glucose + H2O (R06513, EC 4.2.1.46). Catalysed by dTDP-glucose 4,6-dehydratase: rfbB (KJK29_01660), rfbB (KJK29_16045), KJK29_38225.
* dTDP-4-oxo-6-deoxy-D-glucose => dTDP-3,4-dioxo-2,6-dideoxy-D-glucose. dTDP-4-oxo-6-deoxy-D-glucose <=> dTDP-3,4-dioxo-2,6-dideoxy-D-glucose + H2O (R05518, EC 4.2.1.159). Catalysed by dTDP-4-dehydro-6-deoxy-alpha-D-glucopyranose 2,3-dehydratase: KJK29_16115.
* dTDP-3,4-dioxo-2,6-dideoxy-D-glucose => dTDP-3-amino-2,3,6-trideoxy-4-keto-D-glucose. dTDP-3,4-dioxo-2,6-dideoxy-D-glucose + L-Glutamate <=> dTDP-3-amino-2,3,6-trideoxy-4-keto-D-glucose + 2-Oxoglutarate (R06631, EC 2.6.1.-). Catalysed by dTDP-3-amino-2,3,6-trideoxy-4-keto-D-glucose/dTDP-3-amino-3,4,6-trideoxy-alpha-D-glucose/dTDP-2,6-dideoxy-D-kanosamine transaminase: KJK29_16120.
* dTDP-3-amino-2,3,6-trideoxy-C-methyl-D-erythro-hexopyranos-4-ulose <=> dTDP-L-4-oxovancosamine (R06628, EC 5.1.3.-). Catalysed by 5-epimerase: KJK29_16105.
* 3,5-Dihydroxyphenylglyoxylate => 3,5-Dihydroxy-phenylglycine. 3,5-Dihydroxy-phenylglycine + 2-Oxoglutarate <=> 3,5-Dihydroxyphenylglyoxylate + L-Glutamate (R06634, EC 2.6.1.103). Catalysed by (S)-3,5-dihydroxyphenylglycine transaminase: KJK29_13140.
* L-Tyrosine + 4-Hydroxyphenylglyoxylate => 3-(4-Hydroxyphenyl)pyruvate + L-4-Hydroxyphenylglycine. 4-Hydroxyphenylglyoxylate + L-Tyrosine <=> L-4-Hydroxyphenylglycine + 3-(4-Hydroxyphenyl)pyruvate (R06626, EC 2.6.1.103). Catalysed by (S)-3,5-dihydroxyphenylglycine transaminase: KJK29_13140.

Other genes on the map
* KJK29_36055: tryptophan 7-halogenase [K16431; EC 1.14.19.-]
